Sulfur metabolism in Fabibacter pacificus CGMCC 1 12402
Subsystem of EMBL GEMs Fabibacter pacificus CGMCC 1 12402, a genome-scale metabolic model of Fabibacter pacificus CGMCC 1 12402. It holds 4 reactions and 4 genes.
The model file names no subsystems; reactions are grouped by the subsystem or pathway that their identifiers have in BiGG, VMH, KEGG or MetaCyc, so a group may be only a fragment of its pathway.

reaction | equation | compartment | EC | gene rule | PMID
APSR: Adenosine 5'-phosphosulfate reductase; | Adenosine 5'-phosphosulfate + Reduced thioredoxin → AMP + 2 H+ + Sulfite + Oxidized thioredoxin | cytosol | 1.8.4.10 | BMW98_RS19170 | -
SULRi: Sulfite reductase (NADPH2) | 5 H+ + 3 Nicotinamide adenine dinucleotide phosphate - reduced + Sulfite → 3 H2O + Hydrogen sulfide + 3 Nicotinamide adenine dinucleotide phosphate | cytosol | 1.8.1.2 | BMW98_RS16990 and BMW98_RS19190 | -
FDMOtau: FMNH2 dependent monooxygenase | Reduced FMN + O2 + Taurine → Aminoacetaldehyde + FMN + H+ + H2O + Sulfite | cytosol | - | - | -
ALDD31: Aminoacetaldehyde oxidation | Aminoacetaldehyde + H2O + Nicotinamide adenine dinucleotide → Glycine + 2 H+ + Nicotinamide adenine dinucleotide - reduced | cytosol | - | BMW98_RS15350 | -